Peptidoglycan biosynthesis - Paenibacillus hunanensis
KEGG pathway phk00550
Organism: Paenibacillus hunanensis (Prokaryotes > Bacteria > Bacilli > Paenibacillus)
The steps and any description are KEGG's general ones. This genome's genes are matched to them by orthology.
Class: Metabolism > Glycan biosynthesis and metabolism

## Reactions
* UDP-N-acetyl-alpha-D-glucosamine => UDP-N-acetyl-3-(1-carboxyvinyl)-D-glucosamine. Phosphoenolpyruvate + UDP-N-acetyl-alpha-D-glucosamine <=> UDP-N-acetyl-3-(1-carboxyvinyl)-D-glucosamine + Orthophosphate (R00660, EC 2.5.1.7). Catalysed by UDP-N-acetylglucosamine 1-carboxyvinyltransferase: SK066_00490, murA (SK066_03225).
* UDP-N-acetyl-3-(1-carboxyvinyl)-D-glucosamine => UDP-N-acetylmuramate. UDP-N-acetylmuramate + NAD+ <=> UDP-N-acetyl-3-(1-carboxyvinyl)-D-glucosamine + NADH + H+ (R03191, EC 1.3.1.98). Catalysed by UDP-N-acetylmuramate dehydrogenase: SK066_12490.
* UDP-N-acetylmuramate => UDP-N-acetylmuramoyl-L-alanine. ATP + UDP-N-acetylmuramate + L-Alanine <=> ADP + Orthophosphate + UDP-N-acetylmuramoyl-L-alanine (R03193, EC 6.3.2.8). Catalysed by UDP-N-acetylmuramate--alanine ligase: murC (SK066_05970).
* UDP-N-acetylmuramoyl-L-alanine => UDP-N-acetylmuramoyl-L-alanyl-D-glutamate. ATP + UDP-N-acetylmuramoyl-L-alanine + D-Glutamate <=> ADP + Orthophosphate + UDP-N-acetylmuramoyl-L-alanyl-D-glutamate (R02783, EC 6.3.2.9). Catalysed by UDP-N-acetylmuramoylalanine--D-glutamate ligase: murD (SK066_07840).
* UDP-N-acetylmuramoyl-L-alanyl-gamma-D-glutamyl-L-lysine + D-Alanyl-D-alanine => UDPMurNAc(oyl-L-Ala-D-gamma-Glu-L-Lys-D-Ala-D-Ala). ATP + UDP-N-acetylmuramoyl-L-alanyl-gamma-D-glutamyl-L-lysine + D-Alanyl-D-alanine <=> ADP + Orthophosphate + UDPMurNAc(oyl-L-Ala-D-gamma-Glu-L-Lys-D-Ala-D-Ala) (R04573, EC 6.3.2.10). Catalysed by UDP-N-acetylmuramoyl-tripeptide--D-alanyl-D-alanine ligase: murF (SK066_07830).
* UDPMurNAc(oyl-L-Ala-D-gamma-Glu-L-Lys-D-Ala-D-Ala) + di-trans,poly-cis-Undecaprenyl phosphate => MurAc(oyl-L-Ala-D-gamma-Glu-L-Lys-D-Ala-D-Ala)-diphospho-undecaprenol. UDPMurNAc(oyl-L-Ala-D-gamma-Glu-L-Lys-D-Ala-D-Ala) + di-trans,poly-cis-Undecaprenyl phosphate <=> UMP + MurAc(oyl-L-Ala-D-gamma-Glu-L-Lys-D-Ala-D-Ala)-diphospho-undecaprenol (R05629, EC 2.7.8.13). Catalysed by phospho-N-acetylmuramoyl-pentapeptide-transferase: mraY (SK066_07835).
* MurAc(oyl-L-Ala-D-gamma-Glu-L-Lys-D-Ala-D-Ala)-diphospho-undecaprenol => Undecaprenyl-diphospho-N-acetylmuramoyl-(N-acetylglucosamine)-L-alanyl-gamma-D-glutamyl-L-lysyl-D-alanyl-D-alanine. MurAc(oyl-L-Ala-D-gamma-Glu-L-Lys-D-Ala-D-Ala)-diphospho-undecaprenol + UDP-N-acetyl-alpha-D-glucosamine <=> Undecaprenyl-diphospho-N-acetylmuramoyl-(N-acetylglucosamine)-L-alanyl-gamma-D-glutamyl-L-lysyl-D-alanyl-D-alanine + UDP (R05662, EC 2.4.1.227). Catalysed by UDP-N-acetylglucosamine--N-acetylmuramyl-(pentapeptide) pyrophosphoryl-undecaprenol N-acetylglucosamine transferase: murG (SK066_07845).
* UDP-N-acetylmuramoyl-L-alanyl-D-glutamate => UDP-N-acetylmuramoyl-L-alanyl-gamma-D-glutamyl-meso-2,6-diaminopimelate. ATP + UDP-N-acetylmuramoyl-L-alanyl-D-glutamate + meso-2,6-Diaminoheptanedioate <=> ADP + Orthophosphate + UDP-N-acetylmuramoyl-L-alanyl-gamma-D-glutamyl-meso-2,6-diaminopimelate (R02788, EC 6.3.2.13). Catalysed by UDP-N-acetylmuramoyl-L-alanyl-D-glutamate--2,6-diaminopimelate ligase: SK066_07825.
* UDP-N-acetylmuramoyl-L-alanyl-gamma-D-glutamyl-meso-2,6-diaminopimelate + D-Alanyl-D-alanine => UDP-N-acetylmuramoyl-L-alanyl-D-glutamyl-6-carboxy-L-lysyl-D-alanyl-D-alanine. ATP + UDP-N-acetylmuramoyl-L-alanyl-gamma-D-glutamyl-meso-2,6-diaminopimelate + D-Alanyl-D-alanine <=> ADP + Orthophosphate + UDP-N-acetylmuramoyl-L-alanyl-D-glutamyl-6-carboxy-L-lysyl-D-alanyl-D-alanine (R04617, EC 6.3.2.10). Catalysed by UDP-N-acetylmuramoyl-tripeptide--D-alanyl-D-alanine ligase: murF.
* UDP-N-acetylmuramoyl-L-alanyl-D-glutamyl-6-carboxy-L-lysyl-D-alanyl-D-alanine + di-trans,poly-cis-Undecaprenyl phosphate => Undecaprenyl-diphospho-N-acetylmuramoyl-L-alanyl-D-glutamyl-meso-2,6-diaminopimeloyl-D-alanyl-D-alanine. UDP-N-acetylmuramoyl-L-alanyl-D-glutamyl-6-carboxy-L-lysyl-D-alanyl-D-alanine + di-trans,poly-cis-Undecaprenyl phosphate <=> UMP + Undecaprenyl-diphospho-N-acetylmuramoyl-L-alanyl-D-glutamyl-meso-2,6-diaminopimeloyl-D-alanyl-D-alanine (R05630, EC 2.7.8.13). Catalysed by phospho-N-acetylmuramoyl-pentapeptide-transferase: mraY.
* Undecaprenyl-diphospho-N-acetylmuramoyl-L-alanyl-D-glutamyl-meso-2,6-diaminopimeloyl-D-alanyl-D-alanine => Undecaprenyl-diphospho-N-acetylmuramoyl-(N-acetylglucosamine)-L-alanyl-D-glutamyl-meso-2,6-diaminopimeloyl-D-alanyl-D-alanine. Undecaprenyl-diphospho-N-acetylmuramoyl-L-alanyl-D-glutamyl-meso-2,6-diaminopimeloyl-D-alanyl-D-alanine + UDP-N-acetyl-alpha-D-glucosamine <=> Undecaprenyl-diphospho-N-acetylmuramoyl-(N-acetylglucosamine)-L-alanyl-D-glutamyl-meso-2,6-diaminopimeloyl-D-alanyl-D-alanine + UDP (R05032, EC 2.4.1.227). Catalysed by UDP-N-acetylglucosamine--N-acetylmuramyl-(pentapeptide) pyrophosphoryl-undecaprenol N-acetylglucosamine transferase: murG.
* UDP-N-acetyl-3-(1-carboxyvinyl)-D-glucosamine => UDP-N-acetylmuramate. UDP-N-acetylmuramate + NADP+ <=> UDP-N-acetyl-3-(1-carboxyvinyl)-D-glucosamine + NADPH + H+ (R03192, EC 1.3.1.98). Catalysed by UDP-N-acetylmuramate dehydrogenase: SK066_12490.
* D-Alanine <=> D-Alanyl-D-alanine. ATP + 2 D-Alanine <=> ADP + Orthophosphate + D-Alanyl-D-alanine (R01150, EC 6.3.2.4). Catalysed by D-alanine-D-alanine ligase: SK066_20830.
* trans,trans-Farnesyl diphosphate => di-trans,poly-cis-Undecaprenyl diphosphate. trans,trans-Farnesyl diphosphate + 8 Isopentenyl diphosphate <=> di-trans,poly-cis-Undecaprenyl diphosphate + 8 Diphosphate (R06447, EC 2.5.1.31). Catalysed by undecaprenyl diphosphate synthase: SK066_14390.
* di-trans,poly-cis-Undecaprenyl diphosphate => di-trans,poly-cis-Undecaprenyl phosphate. di-trans,poly-cis-Undecaprenyl diphosphate + H2O <=> di-trans,poly-cis-Undecaprenyl phosphate + Orthophosphate (R05627, EC 3.6.1.27). Catalysed by undecaprenyl-diphosphatase: bacA (SK066_02375); undecaprenyl-diphosphatase: SK066_12745, SK066_16830.

## Other genes on the map
* SK066_10440: PBP1A family penicillin-binding protein [K12555; EC 2.4.99.28, 3.4.16.4]
* SK066_07820: penicillin-binding transpeptidase domain-containing protein [K08384]
* SK066_00350: D-alanyl-D-alanine carboxypeptidase family protein [K07258; EC 3.4.16.4]
* SK066_21280: M15 family metallopeptidase [K07260; EC 3.4.17.14]
* SK066_21405: M15 family metallopeptidase [K07260; EC 3.4.17.14]
* SK066_08265: transglycosylase domain-containing protein [K03693]
